Sulfur metabolism - Flavobacterium commune
KEGG pathway fcm00920
Organism: Flavobacterium commune (Prokaryotes > Bacteria > Bacteroidota > Flavobacterium)
The steps and any description are KEGG's general ones. This genome's genes are matched to them by orthology.
Class: Metabolism > Energy metabolism

Sulfur is an essential element for life and the metabolism of organic sulfur compounds plays an important role in the global sulfur cycle. Sulfur occurs in various oxidation states ranging from +6 in sulfate to -2 in sulfide (H2S). Sulfate reduction can occur in both an energy consuming assimilatory pathway and an energy producing dissimilatory pathway. The assimilatory pathway, which is found in a wide range of organisms, produces reduced sulfur compounds for the biosynthesis of S-containing amino acids and does not lead to direct excretion of sulfide. In the dissimilatory pathway, which is restricted to obligatory anaerobic bacterial and archaeal lineages, sulfate (or sulfur) is the terminal electron acceptor of the respiratory chain producing large quantities of inorganic sulfide. Both pathways start from the activation of sulfate by reaction with ATP to form adenylyl sulfate (APS). In the assimilatory pathway APS is converted to 3'-phosphoadenylyl sulfate (PAPS) and then reduced to sulfite, and sulfite is further reduced to sulfide by the assimilatory sulfite reductase. In the dissimilatory pathway APS is directly reduced to sulfite, and sulfite is further reduced to sulfide by the dissimilatory sulfite reductase. The capacity for oxidation of sulfur is quite widespread among bacteria and archaea, comprising phototrophs and chemolithoautotrophs. The SOX (sulfur-oxidation) system is a well-known sulfur oxidation pathway and is found in both photosynthetic and non-photosynthetic sulfur-oxidizing bacteria. Green sulfur bacteria and purple sulfur bacteria carry out anoxygenic photosynthesis with reduced sulfur compounds such as sulfide and elemental sulfur, as well as thiosulfate (in some species with the SOX system), as the electron donor for photoautotrophic growth. In some chemolithoautotrophic sulfur oxidizers (such as Thiobacillus denitrificans), it has been suggested that dissimilatory sulfur reduction enzymes operate in the reverse direction, forming a sulfur oxidation pathway from sulfite to APS and then to sulfate.

## Assimilatory sulfate reduction, sulfate => H2S (module M00176, complete in this genome)
Step 1: Sulfate <=> Adenylyl sulfate. ATP + Sulfate <=> Diphosphate + Adenylyl sulfate (R00529, EC 2.7.7.4). Catalysed by sulfate adenylyltransferase subunit 1: BIW12_04150; sulfate adenylyltransferase subunit 2: BIW12_04155.
Step 2: Adenylyl sulfate => 3'-Phosphoadenylyl sulfate. ATP + Adenylyl sulfate <=> ADP + 3'-Phosphoadenylyl sulfate (R00509, EC 2.7.1.25). Catalysed by adenylylsulfate kinase: BIW12_06635.
Step 3: 3'-Phosphoadenylyl sulfate => Sulfite. Thioredoxin + 3'-Phosphoadenylyl sulfate <=> Thioredoxin disulfide + Sulfite + Adenosine 3',5'-bisphosphate (R02021, EC 1.8.4.8). Catalysed by phosphoadenosine phosphosulfate reductase: BIW12_04160.
Step 4: Sulfite <=> Hydrogen sulfide. Hydrogen sulfide + 3 NADP+ + 3 H2O <=> Sulfite + 3 NADPH + 3 H+ (R00858, EC 1.8.1.2). Catalysed by sulfite reductase (NADPH) flavoprotein alpha-component: BIW12_11900. Alternatively: Hydrogen sulfide + 6 Oxidized ferredoxin + 3 H2O <=> Sulfite + 6 Reduced ferredoxin + 6 H+ (R00859, EC 1.8.7.1). Catalysed by sulfite reductase (ferredoxin): BIW12_04145.

## Further reactions
- L-Serine => O-Acetyl-L-serine. L-Serine + Acetyl-CoA <=> O-Acetyl-L-serine + CoA (R00586, EC 2.3.1.30). Catalysed by serine O-acetyltransferase: BIW12_03060, BIW12_15190.
- 3'-Phosphoadenylyl sulfate => Adenylyl sulfate. 3'-Phosphoadenylyl sulfate + H2O <=> Adenylyl sulfate + Orthophosphate (R00508, EC 3.1.3.7). Catalysed by bifunctional oligoribonuclease and PAP phosphatase NrnA: BIW12_02820.
- O-Succinyl-L-homoserine + Hydrogen sulfide => Succinate + L-Homocysteine. O-Succinyl-L-homoserine + Hydrogen sulfide <=> L-Homocysteine + Succinate (R01288, EC 2.5.1.-). Catalysed by O-succinylhomoserine sulfhydrylase: BIW12_04180.
- Thiosulfate => Sulfite. Thiosulfate + Cyanide ion <=> Sulfite + Thiocyanate (R01931, EC 2.8.1.1). Catalysed by thiosulfate/3-mercaptopyruvate sulfurtransferase: BIW12_01975.

## Modules complete in this genome
- Assimilatory sulfate reduction, sulfate => H2S (M00176)
